Lipoprotein biosynthesis (N-acyl transfer) in Actinopolyspora saharensis

Class: Protein modification. Proteins placed by automatic annotation (unreviewed entries).

Member: apolipoprotein N-acyltransferase (EC 2.3.1.269). Genes: lnt (SAMN04489718_0420, A0A1H0YFN8)
  N-terminal S-1,2-diacyl-sn-glyceryl-L-cysteinyl-[lipoprotein] + a glycerophospholipid = N-acyl-S-1,2-diacyl-sn-glyceryl-L-cysteinyl-[lipoprotein] + a 2-acyl-sn-glycero-3-phospholipid + H(+) [RHEA:48228]
